MapMan bin: Chromatin organisation > histone chaperone activities > histone chaperone *(ASF1)
Species: Solanum tuberosum
Database: MapMan bin assignment (Mercator4 v7, UniTato)
Identifier: 11.2.4
Parent bin: Chromatin organisation > histone chaperone activities

Genes assigned to this bin (3):
- Soltu.DM.02G007180
- Soltu.DM.02G026420
- Soltu.DM.05G004440
